MapMan bin: External stimuli response > gravity > sensing and signalling > transcription factor (SHR)
Species: Quercus lobata
Database: MapMan bin assignment (PLAZA 5.0)
Identifier: 26.3.1.4
Parent bin: External stimuli response > gravity > sensing and signalling

Genes assigned to this bin (1):
- SHR (GRAS family transcription factor)
